Tricarboxylic acid cycle in Paenibacillus hemerocallicola

Class: Carbohydrate metabolism. Proteins placed by automatic annotation (unreviewed entries).

Sub-pathway: (S)-malate from fumarate
Step 1 of 1: fumarate hydratase (EC 4.2.1.2). Genes: fumC (FE784_02180, A0A5C4THS2)
  (S)-malate = fumarate + H2O [RHEA:12460]

Sub-pathway: oxaloacetate from (S)-malate (quinone route)
Step 1 of 1: malate dehydrogenase (quinone) (EC 1.1.5.4). Genes: mqo (FE784_29765, A0A5C4T1C6)
  (S)-malate + a quinone = a quinol + oxaloacetate [RHEA:46012]

Sub-pathway: isocitrate from oxaloacetate
Step 1 of 2: citrate synthase (unknown stereospecificity) (EC 2.3.3.16); citrate (Si)-synthase (EC 2.3.3.1). Genes: mmgD (FE784_33990, A0A5C4T0Z3), citZ (FE784_28955, A0A5C4T3R1)
  oxaloacetate + acetyl-CoA + H2O = citrate + CoA + H(+) [RHEA:16845]
Step 2 of 2: aconitate hydratase (EC 4.2.1.3); 2-methylisocitrate dehydratase (EC 4.2.1.99). Genes: acnA (FE784_40005, A0A5C4SVD5)
  citrate = D-threo-isocitrate [RHEA:10336]
  (2S,3R)-3-hydroxybutane-1,2,3-tricarboxylate = 2-methyl-cis-aconitate + H2O [RHEA:17941]

Sub-pathway: succinate from succinyl-CoA (ligase route)
Step 1 of 1: succinate--CoA ligase (ADP-forming) (EC 6.2.1.5); succinate--CoA ligase (GDP-forming) (EC 6.2.1.4). Genes: sucD (FE784_21050, A0A5C4T5D5), sucC (FE784_21045, A0A5C4T5D7)
  succinate + ATP + CoA = succinyl-CoA + ADP + phosphate [RHEA:17661]
  GTP + succinate + CoA = succinyl-CoA + GDP + phosphate [RHEA:22120]
